Chorismate biosynthesis in Halarcobacter mediterraneus

Class: Metabolic intermediate biosynthesis. Proteins placed by automatic annotation (unreviewed entries).

Sub-pathway: chorismate from D-erythrose 4-phosphate and phosphoenolpyruvate
Step 2 of 7: 3-dehydroquinate synthase (EC 4.2.3.4). Genes: aroB (CP965_03605, A0A4Q1AWU0)
  7-phospho-2-dehydro-3-deoxy-D-arabino-heptonate = 3-dehydroquinate + phosphate [RHEA:21968]
Step 3 of 7: 3-dehydroquinate dehydratase (EC 4.2.1.10). Genes: aroQ (CP965_12470, A0A4Q1B2A9)
  3-dehydroquinate = 3-dehydroshikimate + H2O [RHEA:21096]
Step 4 of 7: shikimate dehydrogenase (NADP(+)) (EC 1.1.1.25). Genes: aroE (CP965_02725, A0A4Q1AZF3)
  shikimate + NADP(+) = 3-dehydroshikimate + NADPH + H(+) [RHEA:17737]
Step 5 of 7: shikimate kinase (EC 2.7.1.71). Genes: aroK (CP965_05055, A0A4Q1AXW1)
  shikimate + ATP = 3-phosphoshikimate + ADP + H(+) [RHEA:13121]
Step 6 of 7: 3-phosphoshikimate 1-carboxyvinyltransferase (EC 2.5.1.19). Genes: aroA (CP965_05910, A0A4Q1B3E1)
  3-phosphoshikimate + phosphoenolpyruvate = 5-O-(1-carboxyvinyl)-3-phosphoshikimate + phosphate [RHEA:21256]
Step 7 of 7: chorismate synthase (EC 4.2.3.5). Genes: aroC (CP965_04365, A0A4Q1B2N3)
  5-O-(1-carboxyvinyl)-3-phosphoshikimate = chorismate + phosphate [RHEA:21020]
